Phvul.007G140300 targets
Phaseolus vulgaris, PlantRegMap

Method: promoter scan with the factor's binding motif, no further support

Genes with the motif in their promoter (403):
Phvul.001G003400 Phvul.001G013000 Phvul.001G013600 Phvul.001G022200 Phvul.001G022400 Phvul.001G039800 Phvul.001G041000 Phvul.001G045900 Phvul.001G049600 Phvul.001G067100 Phvul.001G067800 Phvul.001G071900 Phvul.001G072100 Phvul.001G080500 Phvul.001G095600 Phvul.001G100000 Phvul.001G103000 Phvul.001G112700 Phvul.001G153500 Phvul.001G159900 Phvul.001G164900 Phvul.001G179100 Phvul.001G199800 Phvul.001G206400 Phvul.001G211100
Phvul.001G229200 Phvul.001G231100 Phvul.001G231400 Phvul.001G240400 Phvul.001G240500 Phvul.001G241800 Phvul.001G247200 Phvul.001G247500 Phvul.001G248400 Phvul.001G261500 Phvul.001G264100 Phvul.002G002300 Phvul.002G007000 Phvul.002G019000 Phvul.002G021700 Phvul.002G029500 Phvul.002G044100 Phvul.002G045900 Phvul.002G058300 Phvul.002G074700 Phvul.002G080200 Phvul.002G085700 Phvul.002G094400 Phvul.002G099100 Phvul.002G112600
Phvul.002G119600 Phvul.002G120700 Phvul.002G127100 Phvul.002G129000 Phvul.002G129200 Phvul.002G144900 Phvul.002G156800 Phvul.002G159300 Phvul.002G159500 Phvul.002G159800 Phvul.002G164200 Phvul.002G169900 Phvul.002G172700 Phvul.002G174200 Phvul.002G188800 Phvul.002G195200 Phvul.002G195700 Phvul.002G196100 Phvul.002G202700 Phvul.002G205200 Phvul.002G215800 Phvul.002G224900 Phvul.002G227700 Phvul.002G230300 Phvul.002G244000
Phvul.002G254200 Phvul.002G255900 Phvul.002G258800 Phvul.002G259900 Phvul.002G266800 Phvul.002G269400 Phvul.002G272200 Phvul.002G281600 Phvul.002G283500 Phvul.002G288100 Phvul.002G294900 Phvul.002G296100 Phvul.002G296500 Phvul.002G297800 Phvul.002G299100 Phvul.003G000200 Phvul.003G011700 Phvul.003G022400 Phvul.003G036200 Phvul.003G051800 Phvul.003G053200 Phvul.003G056800 Phvul.003G061100 Phvul.003G063100 Phvul.003G084600
Phvul.003G090600 Phvul.003G111000 Phvul.003G111400 Phvul.003G112100 Phvul.003G112200 Phvul.003G112800 Phvul.003G115400 Phvul.003G122400 Phvul.003G122500 Phvul.003G123000 Phvul.003G133400 Phvul.003G135000 Phvul.003G135700 Phvul.003G138700 Phvul.003G148600 Phvul.003G162300 Phvul.003G171200 Phvul.003G177700 Phvul.003G183400 Phvul.003G184200 Phvul.003G184900 Phvul.003G186700 Phvul.003G187100 Phvul.003G188400 Phvul.003G188500
Phvul.003G192700 Phvul.003G205200 Phvul.003G206600 Phvul.003G232600 Phvul.003G244500 Phvul.003G249100 Phvul.003G249800 Phvul.003G252200 Phvul.003G268100 Phvul.003G286100 Phvul.003G286800 Phvul.004G009200 Phvul.004G039400 Phvul.004G041800 Phvul.004G044300 Phvul.004G081900 Phvul.004G089500 Phvul.004G101900 Phvul.004G106500 Phvul.004G119200 Phvul.004G120800 Phvul.004G130300 Phvul.004G162900 Phvul.004G168600 Phvul.004G173500
Phvul.004G174900 Phvul.005G001700 Phvul.005G004600 Phvul.005G013500 Phvul.005G016100 Phvul.005G016400 Phvul.005G019500 Phvul.005G024700 Phvul.005G038500 Phvul.005G039600 Phvul.005G049700 Phvul.005G065700 Phvul.005G087500 Phvul.005G094400 Phvul.005G101800 Phvul.005G104600 Phvul.005G118600 Phvul.005G125000 Phvul.005G127400 Phvul.005G128600 Phvul.005G129200 Phvul.005G131900 Phvul.005G139500 Phvul.005G156400 Phvul.005G160400
Phvul.005G180600 Phvul.006G001300 Phvul.006G020900 Phvul.006G027300 Phvul.006G038900 Phvul.006G046300 Phvul.006G047200 Phvul.006G050600 Phvul.006G064600 Phvul.006G067900 Phvul.006G069100 Phvul.006G075600 Phvul.006G078500 Phvul.006G080300 Phvul.006G081300 Phvul.006G085600 Phvul.006G087800 Phvul.006G096100 Phvul.006G097200 Phvul.006G103500 Phvul.006G116000 Phvul.006G119500 Phvul.006G119600 Phvul.006G122400 Phvul.006G123800
Phvul.006G123900 Phvul.006G127100 Phvul.006G129800 Phvul.006G129900 Phvul.006G130000 Phvul.006G133500 Phvul.006G145500 Phvul.006G146000 Phvul.006G149300 Phvul.006G162000 Phvul.006G167000 Phvul.006G171800 Phvul.006G190200 Phvul.006G197700 Phvul.006G202000 Phvul.006G208400 Phvul.006G221700 Phvul.007G018600 Phvul.007G023000 Phvul.007G023500 Phvul.007G029000 Phvul.007G045100 Phvul.007G047800 Phvul.007G066900 Phvul.007G078500
Phvul.007G085600 Phvul.007G087700 Phvul.007G092500 Phvul.007G092700 Phvul.007G096700 Phvul.007G102900 Phvul.007G111200 Phvul.007G118900 Phvul.007G121500 Phvul.007G126500 Phvul.007G137100 Phvul.007G138700 Phvul.007G142100 Phvul.007G159000 Phvul.007G159300 Phvul.007G160000 Phvul.007G168500 Phvul.007G173600 Phvul.007G175300 Phvul.007G176300 Phvul.007G181300 Phvul.007G192100 Phvul.007G193900 Phvul.007G212100 Phvul.007G212500
Phvul.007G213000 Phvul.007G216200 Phvul.007G216400 Phvul.007G217100 Phvul.007G223400 Phvul.007G241900 Phvul.007G247500 Phvul.007G247600 Phvul.007G249700 Phvul.007G254400 Phvul.007G270000 Phvul.007G280200 Phvul.008G001200 Phvul.008G011800 Phvul.008G012400 Phvul.008G021900 Phvul.008G027700 Phvul.008G033900 Phvul.008G034200 Phvul.008G045200 Phvul.008G049300 Phvul.008G060400 Phvul.008G074800 Phvul.008G082100 Phvul.008G091400
Phvul.008G092400 Phvul.008G094100 Phvul.008G110500 Phvul.008G111100 Phvul.008G112300 Phvul.008G114100 Phvul.008G126400 Phvul.008G127200 Phvul.008G127400 Phvul.008G134900 Phvul.008G137400 Phvul.008G143600 Phvul.008G153400 Phvul.008G164100 Phvul.008G165100 Phvul.008G167400 Phvul.008G167800 Phvul.008G172600 Phvul.008G175900 Phvul.008G186100 Phvul.008G192400 Phvul.008G198400 Phvul.008G198600 Phvul.008G206600 Phvul.008G209000
Phvul.008G231900 Phvul.008G236200 Phvul.008G238200 Phvul.008G269500 Phvul.008G271400 Phvul.008G274900 Phvul.008G276800 Phvul.008G289400 Phvul.008G291000 Phvul.009G001300 Phvul.009G009900 Phvul.009G011000 Phvul.009G014800 Phvul.009G045300 Phvul.009G047000 Phvul.009G059300 Phvul.009G059700 Phvul.009G074100 Phvul.009G077800 Phvul.009G077900 Phvul.009G093600 Phvul.009G094100 Phvul.009G108100 Phvul.009G114600 Phvul.009G123400
Phvul.009G128800 Phvul.009G142900 Phvul.009G145400 Phvul.009G149200 Phvul.009G161200 Phvul.009G167700 Phvul.009G173100 Phvul.009G176600 Phvul.009G178500 Phvul.009G185600 Phvul.009G190600 Phvul.009G195900 Phvul.009G206400 Phvul.009G209800 Phvul.009G210700 Phvul.009G212100 Phvul.009G228700 Phvul.009G230000 Phvul.009G244400 Phvul.009G247900 Phvul.009G249900 Phvul.009G251000 Phvul.010G005200 Phvul.010G019000 Phvul.010G038900
Phvul.010G042800 Phvul.010G043100 Phvul.010G049000 Phvul.010G049600 Phvul.010G060100 Phvul.010G065700 Phvul.010G069000 Phvul.010G074900 Phvul.010G084900 Phvul.010G114500 Phvul.010G121200 Phvul.010G122200 Phvul.010G135500 Phvul.010G141400 Phvul.010G142900 Phvul.010G145900 Phvul.010G164000 Phvul.011G002400 Phvul.011G008000 Phvul.011G009300 Phvul.011G017400 Phvul.011G019400 Phvul.011G028500 Phvul.011G038600 Phvul.011G058900
Phvul.011G061800 Phvul.011G062400 Phvul.011G068000 Phvul.011G077800 Phvul.011G078900 Phvul.011G086700 Phvul.011G088900 Phvul.011G092700 Phvul.011G100500 Phvul.011G101600 Phvul.011G107700 Phvul.011G123800 Phvul.011G128600 Phvul.011G131900 Phvul.011G135800 Phvul.011G141500 Phvul.011G147100 Phvul.011G151400 Phvul.011G156000 Phvul.011G160300 Phvul.011G177800 Phvul.011G179600 Phvul.011G181600 Phvul.011G182700 Phvul.011G182800
Phvul.011G207400 Phvul.011G216800 Phvul.L009400
